Organism: Setaria italica
Source: MapMan bin assignment (PLAZA 5.0)

Triskelion structure (5):
Seita.2G127000, Seita.3G014300, Seita.4G291000, Seita.7G333500, Seita.8G020100

AP-1 network cargo adaptor complex (6):
Seita.1G356700, Seita.4G059700, Seita.4G222100, Seita.5G286700, Seita.9G041400, Seita.9G401000

AP-2 cargo adaptor complex (5):
Seita.1G279000, Seita.3G098000, Seita.8G080300, Seita.9G401000, Seita.9G570600

AP-3 cargo adaptor complex (5):
Seita.3G260300, Seita.5G180300, Seita.5G469000, Seita.6G215300, Seita.9G480500

AP-4 vacuole cargo adaptor complex (4):
Seita.2G393200, Seita.5G233700, Seita.5G426800, Seita.6G134100

AP-5 cargo adaptor complex (4):
Seita.1G376800, Seita.3G017600, Seita.3G349000, Seita.7G246600

TPLATE cargo co-adaptor complex (9):
Seita.4G287700, Seita.5G247400, Seita.6G092000, Seita.8G054100, Seita.9G005000, Seita.9G171500, Seita.9G452600, Seita.9G457500, Seita.9G553600

Accessory factor activities (15):
Seita.3G340400, Seita.3G235800, Seita.5G007000, Seita.9G504100, Seita.3G133700, Seita.3G159400, Seita.6G177900, Seita.2G224900, Seita.5G282100, Seita.1G068000, Seita.4G188600, Seita.4G242800, Seita.8G223000, Seita.5G238000, Seita.5G162800

Plasma membrane detachment (3):
Seita.1G314200, Seita.4G108600, Seita.6G151300

MapMan bin: Vesicle trafficking > post-Golgi trafficking > clathrin coated vesicle (CCV) machinery
Identifier: 22.3.1
Parent bin: Vesicle trafficking > post-Golgi trafficking
Child terms with annotated genes: Vesicle trafficking > post-Golgi trafficking > clathrin coated vesicle (CCV) machinery > clathrin triskelion structure (5); Vesicle trafficking > post-Golgi trafficking > clathrin coated vesicle (CCV) machinery > AP-1 trans-Golgi network cargo adaptor complex (6); Vesicle trafficking > post-Golgi trafficking > clathrin coated vesicle (CCV) machinery > AP-2 cargo adaptor complex (5); Vesicle trafficking > post-Golgi trafficking > clathrin coated vesicle (CCV) machinery > AP-3 cargo adaptor complex (5); Vesicle trafficking > post-Golgi trafficking > clathrin coated vesicle (CCV) machinery > AP-4 vacuole cargo adaptor complex (4); Vesicle trafficking > post-Golgi trafficking > clathrin coated vesicle (CCV) machinery > AP-5 cargo adaptor complex (4); Vesicle trafficking > post-Golgi trafficking > clathrin coated vesicle (CCV) machinery > TPLATE cargo co-adaptor complex (9); Vesicle trafficking > post-Golgi trafficking > clathrin coated vesicle (CCV) machinery > CCV accessory factor activities (15); Vesicle trafficking > post-Golgi trafficking > clathrin coated vesicle (CCV) machinery > CCV plasma membrane detachment (3)
